Organism: Trifolium pratense
Source: MapMan bin assignment (PLAZA 5.0)

Heavy chain (4):
TPR.G5099, TPR.G38449, TPR.G11199, TPR.G29026

Light chain (3):
TPR.G11985 TPR.G12913 TPR.G36811

MapMan bin: Vesicle trafficking > post-Golgi trafficking > clathrin coated vesicle (CCV) machinery > clathrin triskelion structure
Identifier: 22.3.1.1
Parent bin: Vesicle trafficking > post-Golgi trafficking > clathrin coated vesicle (CCV) machinery
Child terms with annotated genes: Vesicle trafficking > post-Golgi trafficking > clathrin coated vesicle (CCV) machinery > clathrin triskelion structure > heavy chain (4); Vesicle trafficking > post-Golgi trafficking > clathrin coated vesicle (CCV) machinery > clathrin triskelion structure > light chain (3)
